Riboflavin metabolism in Gemmobacter nectariphilus DSM 15620
Subsystem of EMBL GEMs Gemmobacter nectariphilus DSM 15620, a genome-scale metabolic model of Gemmobacter nectariphilus DSM 15620. It holds 3 reactions and 5 genes.
The model file names no subsystems; reactions are grouped by the subsystem or pathway that their identifiers have in BiGG, VMH, KEGG or MetaCyc, so a group may be only a fragment of its pathway.

1. ACP1 FMN (ACP1_FMN), EC 3.1.3.2
   FMN + H2O → Phosphate + Riboflavin  (cytosol)
   Genes: WP_028030429.1

2. GTP cyclohydrolase II (GTPCII)
   GTP + 3 H2O → Formate + 2 H+ + Diphosphate + 2 5 Diamino 6 hydroxy 4 5 phosphoribosylamino pyrimidine  (cytosol)
   Genes: WP_028031365.1 or WP_035025062.1 or WP_084450617.1

3. Diaminohydroxyphosphoribosylaminopyrimidine deaminase (DHPPDA)
   H+ + H2O + 2 5 Diamino 6 hydroxy 4 5 phosphoribosylamino pyrimidine → 5-Amino-6-(5'-phosphoribosylamino)uracil + Ammonium  (cytosol)
   Genes: WP_028028362.1